One subsystem of Gut microbiome atlas model msp_0793, a genome-scale metabolic model of unclassified Clostridiales Family XIII. Incertae Sedis (metagenomic species pangenome msp_0793): 60 reactions.
The model file names no subsystems; reactions are grouped by the subsystem or pathway that their identifiers have in BiGG, VMH, KEGG or MetaCyc, so a group may be only a fragment of its pathway.

reaction | equation | compartment | EC | gene rule | PMID
ATP phosphohydrolase (protein-secreting) | H2O + ATP => ADP + Phosphate + H+ | cytosol | 3.6.1.3, 3.6.1.5, 3.6.1.8, 3.6.1.15, 3.6.3.1, 3.6.3.2, 3.6.3.3, 3.6.3.4, 3.6.3.5, 3.6.3.6, 3.6.3.7, 3.6.3.8, 3.6.3.9, 3.6.3.10, 3.6.3.11, 3.6.3.12, 3.6.3.14, 3.6.3.15, 3.6.3.16, 3.6.3.17, 3.6.3.18, 3.6.3.19, 3.6.3.20, 3.6.3.21, 3.6.3.22, 3.6.3.23, 3.6.3.24, 3.6.3.25, 3.6.3.26, 3.6.3.27, 3.6.3.28, 3.6.3.29, 3.6.3.30, 3.6.3.31, 3.6.3.32, 3.6.3.33, 3.6.3.34, 3.6.3.35, 3.6.3.36, 3.6.3.37, 3.6.3.38, 3.6.3.39, 3.6.3.40, 3.6.3.41, 3.6.3.42, 3.6.3.43, 3.6.3.44, 3.6.3.46, 3.6.3.47, 3.6.3.48, 3.6.3.49, 3.6.3.50, 3.6.3.51, 3.6.3.52, 3.6.3.53, 3.6.4.1, 3.6.4.2, 3.6.4.3, 3.6.4.4, 3.6.4.5, 3.6.4.6, 3.6.4.7, 3.6.4.8, 3.6.4.9, 3.6.4.10, 3.6.4.11, 3.6.1.- | - | -
P1,P4-Bis(5'-nucleosyl)-tetraphosphate nucleotidebisphosphohydrolase | H2O + AppppA => 2 ADP | cytosol | 3.6.1.41 | - | -
ATP:AMP phosphotransferase | ATP + AMP <=> 2 ADP | cytosol | 2.7.4.3 | - | -
ATP:carbamate phosphotransferase | ATP + CO2 + NH3 <=> ADP + H+ + Carbamoylphosphate | cytosol | 2.7.2.2 | - | -
AMP phosphoribohydrolase | H2O + AMP <=> ribose-5-phosphate + Adenine | cytosol | 3.2.2.4 | - | -
AMP:pyrophosphate phosphoribosyltransferase | PRPP + Adenine => PPi + AMP | cytosol | 2.4.2.7, 2.4.2.8 | - | -
Adenosine:orthophosphate ribosyltransferase | Phosphate + H+ + Adenosine <=> Adenine + Ribose 1-phosphate | cytosol | 2.4.2.1 | - | -
Deoxyadenosine:orthophosphate ribosyltransferase | Phosphate + H+ + Deoxyadenosine <=> Adenine + deoxyribose-1-phosphate | cytosol | 2.4.2.1, 2.4.2.4 | - | -
Deoxyguanosine:orthophosphate ribosyltransferase | Phosphate + H+ + Deoxyguanosine <=> Guanine + deoxyribose-1-phosphate | cytosol | 2.4.2.1, 2.4.2.4 | - | -
GMP:pyrophosphate phosphoribosyltransferase | PRPP + Guanine => PPi + GMP | cytosol | 2.4.2.7, 2.4.2.8, 2.4.2.22 | - | -
ATP:(d)GMP phosphotransferase | ATP + GMP <=> ADP + GDP | cytosol | 2.7.4.8 | - | -
Guanosine 5'-monophosphate phosphohydrolase | H2O + GMP => Phosphate + H+ + Guanosine | cytosol | 3.1.3.5, 3.1.3.5 | - | -
guanosine:orthophosphate ribosyltransferase | Phosphate + H+ + Guanosine <=> Guanine + Ribose 1-phosphate | cytosol | 2.4.2.1, 2.4.2.15 | - | -
inosine:orthophosphate ribosyltransferase | Phosphate + H+ + Inosine <=> HYXN + Ribose 1-phosphate | cytosol | 2.4.2.1, 2.4.2.15 | - | -
IMP:pyrophosphate phosphoribosyltransferase | PRPP + HYXN => PPi + IMP | cytosol | 2.4.2.8 | - | -
Inosine 5'-monophosphate phosphohydrolase | H2O + IMP => Phosphate + H+ + Inosine | cytosol | 3.1.3.5, 3.1.3.5 | - | -
IMP 1,2-hydrolase (decyclizing) | H2O + IMP <=> FAICAR | cytosol | 3.5.4.10 | - | -
IMP:NAD+ oxidoreductase | H2O + NAD + IMP <=> NADH + H+ + XMP | cytosol | 1.1.1.205 | - | -
Xanthosine-5'-phosphate:ammonia ligase (AMP-forming) | ATP + NH3 + XMP <=> PPi + AMP + H+ + GMP | cytosol | 6.3.4.1, 6.3.5.2 | - | -
Xanthosine-5'-phosphate:L-glutamine amido-ligase (AMP-forming) | H2O + ATP + L-Glutamine + XMP => PPi + AMP + L-Glutamate + H+ + GMP | cytosol | 6.3.5.2 | - | -
Xanthosine 5'-phosphate phosphohydrolase | H2O + XMP => Phosphate + H+ + Xanthosine | cytosol | 3.1.3.5, 3.1.3.5 | - | -
Xanthosine:orthophosphate ribosyltransferase | Phosphate + H+ + Xanthosine <=> XAN + Ribose 1-phosphate | cytosol | 2.4.2.1 | - | -
XMP:pyrophosphate phosphoribosyltransferase | PRPP + XAN => PPi + XMP | cytosol | 2.4.2.22, 2.4.2.8 | - | -
IMP:L-aspartate ligase (GDP-forming) | GTP + L-Aspartate + IMP <=> Phosphate + GDP + 2 H+ + Adenylosuccinate | cytosol | 6.3.4.4 | - | -
N6-(1,2-Dicarboxyethyl)AMP AMP-lyase | Adenylosuccinate <=> AMP + Fumarate | cytosol | 4.3.2.2 | - | -
1-(5'-Phosphoribosyl)-5-amino-4-(N-succinocarboxamide)-imidazole | SAICAR <=> Fumarate + AICAR | cytosol | 4.3.2.2 | - | -
10-Formyltetrahydrofolate:5'-phosphoribosyl-5-amino-4- | 10-Formyltetrahydrofolate + AICAR => Tetrahydrofolate + FAICAR | cytosol | 2.1.2.3 | - | -
Deoxyinosine:orthophosphate ribosyltransferase | Phosphate + H+ + Deoxyinosine <=> HYXN + deoxyribose-1-phosphate | cytosol | 2.4.2.1, 2.4.2.4 | - | -
Adenosine 5'-monophosphate phosphohydrolase | H2O + AMP => Phosphate + H+ + Adenosine | cytosol | 3.1.3.5, 3.1.3.5 | - | -
P1,P4-Bis(5'-adenosyl) tetraphosphate nucleotidohydrolase | H2O + AppppA => ATP + AMP | cytosol | 3.6.1.17 | - | -
Guanosine 5'-triphosphate pyrophosphohydrolase | H2O + GTP => PPi + GMP | cytosol | 3.6.1.8, 3.6.1.19 | - | -
ATP:GTP 3'-pyrophosphotransferase | ATP + GTP => AMP + Guanosine 5'-triphosphate,3'-diphosphate | cytosol | 2.7.6.5 | - | -
Guanosine 3'-diphosphate 5'-triphosphate 5'-phosphohydrolase | H2O + Guanosine 5'-triphosphate,3'-diphosphate => Phosphate + H+ + Guanosine 3',5'-bis(diphosphate) | cytosol | 3.6.1.11, 3.6.1.40 | - | -
Guanosine-3',5'-bis(diphosphate) 3'-pyrophosphohydrolase | H2O + Guanosine 3',5'-bis(diphosphate) => PPi + GDP | cytosol | 3.1.7.2 | - | -
GTP:pyruvate O2-phosphotransferase | GDP + Phosphoenolpyruvate => Pyruvate + GTP | cytosol | 2.7.1.40 | - | -
Inosine 5'-triphosphate pyrophosphohydrolase | H2O + ITP => PPi + IMP | cytosol | 3.6.1.8, 3.6.1.19 | - | -
ADPribose ribophosphohydrolase | H2O + ADPribose => AMP + ribose-5-phosphate | cytosol | 3.6.1.13 | - | -
5-Phosphoribosylamine:pyrophosphate phosphoribosyltransferase | H2O + L-Glutamine + PRPP => PPi + L-Glutamate + 5-Phosphoribosylamine | cytosol | 2.4.2.14 | - | -
5-Phospho-D-ribosylamine:glycine ligase (ADP-forming) | ATP + Glycine + 5-Phosphoribosylamine => ADP + Phosphate + H+ + GAR | cytosol | 6.3.4.13 | - | -
10-Formyltetrahydrofolate:5'-phosphoribosylglycinamide | 10-Formyltetrahydrofolate + GAR => H+ + Tetrahydrofolate + N-Formyl-GAR | cytosol | 2.1.2.2 | - | -
5'-Phosphoribosylformylglycinamide:L-glutamine amido-ligase | H2O + ATP + L-Glutamine + N-Formyl-GAR => ADP + Phosphate + L-Glutamate + H+ + 5'-Phosphoribosylformylglycinamidine | cytosol | 6.3.5.3 | - | -
2-(Formamido)-N1-(5-phosphoribosyl)acetamidine cyclo-ligase | ATP + 5'-Phosphoribosylformylglycinamidine <=> ADP + Phosphate + H+ + AIR | cytosol | 6.3.3.1 | - | -
P1,P4-Bis(5'-nucleosyl)-tetraphosphate nucleotidohydrolase | H2O + GppppG => GTP + GMP | cytosol | 3.6.1.17 | - | -
P1,P4-Bis(5'-nucleosyl)-tetraphosphate nucleotidohydrolase | H2O + XppppX => XMP + XTP | cytosol | 3.6.1.17 | - | -
XTP pyrophosphohydrolase | H2O + XTP => PPi + XMP | cytosol | 3.6.1.19 | - | -
2'-Deoxyinosine-5'-triphosphate pyrophosphohydrolase | H2O + dITP => PPi + dIMP | cytosol | 3.6.1.19 | - | -
2',3'-Cyclic AMP 3'-nucleotidohydrolase | H2O + 2',3'-Cyclic AMP => 3'-AMP | cytosol | 3.1.4.16 | - | -
3'-Adenosine monophosphate phosphohydrolase | H2O + 3'-AMP => Phosphate + H+ + Adenosine | cytosol | 3.1.3.6 | - | -
(S)(+)-Allantoin racemase | Allantoin <=> (R)-Allantoin | cytosol | 5.1.99.3 | - | -
1-(5'-Phosphoribosyl)-5-amino-4-imidazolecarboxamide:pyrophosphate | PRPP + 5-Amino-4-imidazolecarboxyamide => PPi + AICAR | cytosol | 2.4.2.7 | - | -
1-(5-Phosphoribosyl)-5-amino-4-carboxyimidazole:L-aspartate ligase | ATP + L-Aspartate + 5'-Phosphoribosyl-4-carboxy-5-aminoimidazole => ADP + Phosphate + 2 H+ + SAICAR | cytosol | 6.3.2.6 | - | -
2',3'-Cyclic GMP 3'-nucleotidohydrolase | H2O + 2',3'-Cyclic GMP => Gp | cytosol | 3.1.4.16 | - | -
Guanosine 3'-phosphate phosphohydrolase | H2O + Gp => Phosphate + H+ + Guanosine | cytosol | 3.1.3.6 | - | -
5-carboxyamino-1-(5-phospho-D-ribosyl)imidazole carboxymutase | 5'-Phosphoribosyl-4-carboxy-5-aminoimidazole => H+ + 5-phosphoribosyl-5-carboxyaminoimidazole | cytosol | 5.4.99.18 | - | -
Ribonucleotide reductase: GTP | GTP + trdrd => H2O + dGTP + trdox | cytosol | 1.17.4.2 | - | -
2'-Deoxyguanosine 5'-triphosphate pyrophosphohydrolase | H2O + dGTP => PPi + dGMP | cytosol | 3.6.1.19 | - | -
2'-Deoxyguanosine 5'-monophosphate phosphohydrolase | H2O + dGMP => Phosphate + H+ + Deoxyguanosine | cytosol | 3.1.3.5, 3.1.3.5 | - | -
dGTP triphosphohydrolase | H+ + Deoxyguanosine + Triphosphate => H2O + dGTP | cytosol | 3.1.5.1 | - | -
ATP:(d)GMP phosphotransferase | ATP + dGMP <=> ADP + dGDP | cytosol | 2.7.4.12, 2.7.4.8 | - | -
dATP:pyruvate O2-phosphotransferase | Phosphoenolpyruvate + dGDP => Pyruvate + dGTP | cytosol | 2.7.1.40 | - | -

Subsystem: Purine metabolism